Pathway: Cysteine and methionine metabolism - Erwinia persicina
KEGG pathway epe00270
Organism: Erwinia persicina (Prokaryotes > Bacteria > Enterobacteria > Erwinia)
Derived from the reference map by orthology, which does not show that the pathway is active here.
Class: Metabolism > Amino acid metabolism

Cysteine and methionine are sulfur-containing amino acids. Cysteine is synthesized from serine through different pathways in different organism groups. In bacteria and plants, cysteine is converted from serine (via acetylserine) by transfer of hydrogen sulfide. In animals, methionine-derived homocysteine is used as sulfur source and its condensation product with serine (cystathionine) is converted to cysteine. Cysteine is metabolized to pyruvate in multiple routes. Methionine is an essential amino acid, which animals cannot synthesize. In bacteria and plants, methionine is synthesized from aspartate. S-Adenosylmethionine (SAM), synthesized from methionine and ATP, is a methyl group donor in many important transfer reactions including DNA methylation for regulation of gene expression. SAM may also be used to regenerate methionine in the methionine salvage pathway.

[Methionine salvage pathway (module M00034, complete in this genome)]
1) L-Methionine => S-Adenosyl-L-methionine. Orthophosphate + Diphosphate + S-Adenosyl-L-methionine <=> ATP + L-Methionine + H2O (R00177, EC 2.5.1.6). Catalysed by S-adenosylmethionine synthetase: metK (CI789_00020).
2) S-Adenosyl-L-methionine => S-Adenosylmethioninamine. S-Adenosyl-L-methionine + H+ <=> S-Adenosylmethioninamine + CO2 (R00178, EC 4.1.1.50). Catalysed by S-adenosylmethionine decarboxylase: CI789_14640.
3) S-Adenosylmethioninamine => 5'-Methylthioadenosine. S-Adenosylmethioninamine + Putrescine <=> 5'-Methylthioadenosine + Spermidine (R01920, EC 2.5.1.16). Catalysed by spermidine synthase: CI789_14635.
4) 5'-Methylthioadenosine => 5-Methylthio-D-ribose. 5'-Methylthioadenosine + H2O <=> Adenine + 5-Methylthio-D-ribose (R01401, EC 3.2.2.9). Catalysed by adenosylhomocysteine nucleosidase: mtnN (CI789_14495).
5) 5-Methylthio-D-ribose => S-Methyl-5-thio-D-ribose 1-phosphate. ATP + 5-Methylthio-D-ribose <=> ADP + S-Methyl-5-thio-D-ribose 1-phosphate (R04143, EC 2.7.1.100). Catalysed by 5-methylthioribose kinase: CI789_14085.
- Alternative to steps 4-5: 5'-Methylthioadenosine => S-Methyl-5-thio-D-ribose 1-phosphate. 5'-Methylthioadenosine + Orthophosphate <=> Adenine + S-Methyl-5-thio-D-ribose 1-phosphate (R01402, EC 2.4.2.28). Catalysed by purine-nucleoside/S-methyl-5'-thioadenosine phosphorylase / adenosine deaminase: CI789_15755, CI789_00995.
6) S-Methyl-5-thio-D-ribose 1-phosphate <=> S-Methyl-5-thio-D-ribulose 1-phosphate (R04420, EC 5.3.1.23). Catalysed by methylthioribose-1-phosphate isomerase: mtnA (CI789_14090).
7) S-Methyl-5-thio-D-ribulose 1-phosphate => 2,3-Diketo-5-methylthiopentyl-1-phosphate. S-Methyl-5-thio-D-ribulose 1-phosphate <=> 2,3-Diketo-5-methylthiopentyl-1-phosphate + H2O (R07392, EC 4.2.1.109). Catalysed by methylthioribulose-1-phosphate dehydratase: CI789_14105.
8) 2,3-Diketo-5-methylthiopentyl-1-phosphate => 2-Hydroxy-3-keto-5-methylthiopentenyl-1-phosphate. Reaction R07393. No gene is listed for this step.
9) 2-Hydroxy-3-keto-5-methylthiopentenyl-1-phosphate => 1,2-Dihydroxy-5-(methylthio)pent-1-en-3-one. 2-Hydroxy-3-keto-5-methylthiopentenyl-1-phosphate + H2O <=> 1,2-Dihydroxy-5-(methylthio)pent-1-en-3-one + Orthophosphate (R07394, EC 3.1.3.87). Catalysed by 2-hydroxy-3-keto-5-methylthiopentenyl-1-phosphate phosphatase: CI789_09945.
- Alternative to steps 8-9: 2,3-Diketo-5-methylthiopentyl-1-phosphate => 1,2-Dihydroxy-5-(methylthio)pent-1-en-3-one. 2,3-Diketo-5-methylthiopentyl-1-phosphate + H2O <=> 1,2-Dihydroxy-5-(methylthio)pent-1-en-3-one + Orthophosphate (R07395, EC 3.1.3.77). Catalysed by enolase-phosphatase E1: mtnC (CI789_14100).
10) 1,2-Dihydroxy-5-(methylthio)pent-1-en-3-one => 4-Methylthio-2-oxobutanoic acid. 1,2-Dihydroxy-5-(methylthio)pent-1-en-3-one + Oxygen <=> 4-Methylthio-2-oxobutanoic acid + Formate (R07364, EC 1.13.11.54). Catalysed by 1,2-dihydroxy-3-keto-5-methylthiopentene dioxygenase: CI789_14095.
11) 4-Methylthio-2-oxobutanoic acid => L-Methionine. 4-Methylthio-2-oxobutanoic acid + L-Glutamate <=> L-Methionine + 2-Oxoglutarate (R07396, EC 2.6.1.57). Catalysed by aromatic-amino-acid transaminase: CI789_17060.

[Methionine biosynthesis, aspartate => homoserine => methionine (module M00017, complete in this genome)]
1) L-Aspartate => 4-Phospho-L-aspartate. ATP + L-Aspartate <=> ADP + 4-Phospho-L-aspartate (R00480, EC 2.7.2.4). Catalysed by aspartate kinase: CI789_17170; bifunctional aspartokinase / homoserine dehydrogenase 1: CI789_15205; bifunctional aspartokinase / homoserine dehydrogenase 2: metL (CI789_17950).
2) 4-Phospho-L-aspartate => L-Aspartate 4-semialdehyde. L-Aspartate 4-semialdehyde + Orthophosphate + NADP+ <=> 4-Phospho-L-aspartate + NADPH + H+ (R02291, EC 1.2.1.11). Catalysed by aspartate-semialdehyde dehydrogenase: CI789_05475, asd (CI789_20075).
3) L-Aspartate 4-semialdehyde <=> L-Homoserine. L-Homoserine + NAD+ <=> L-Aspartate 4-semialdehyde + NADH + H+ (R01773, EC 1.1.1.3). Catalysed by bifunctional aspartokinase / homoserine dehydrogenase 1: CI789_15205; bifunctional aspartokinase / homoserine dehydrogenase 2: metL. Alternatively: L-Homoserine + NADP+ <=> L-Aspartate 4-semialdehyde + NADPH + H+ (R01775, EC 1.1.1.3). Catalysed by bifunctional aspartokinase / homoserine dehydrogenase 1: CI789_15205; bifunctional aspartokinase / homoserine dehydrogenase 2: metL.
4) L-Homoserine <=> O-Succinyl-L-homoserine. Succinyl-CoA + L-Homoserine <=> CoA + O-Succinyl-L-homoserine (R01777, EC 2.3.1.46). Catalysed by homoserine O-succinyltransferase/O-acetyltransferase: CI789_17215.
5) O-Succinyl-L-homoserine => L-Cystathionine. O-Succinyl-L-homoserine + L-Cysteine <=> L-Cystathionine + Succinate (R03260, EC 2.5.1.48). Catalysed by cystathionine gamma-synthase: CI789_17955.
6) From the product of step 3: L-Homoserine => O-Phospho-L-homoserine. ATP + L-Homoserine <=> ADP + O-Phospho-L-homoserine (R01771, EC 2.7.1.39). Catalysed by homoserine kinase: CI789_15200.
7) O-Phospho-L-homoserine => L-Cystathionine. Reaction R13363. No gene is listed for this step.
8) L-Cystathionine => L-Homocysteine. L-Cystathionine + H2O <=> L-Homocysteine + Ammonia + Pyruvate (R01286, EC 4.4.1.13). Catalysed by cysteine-S-conjugate beta-lyase: CI789_21875; cysteine-S-conjugate beta-lyase: CI789_22735, CI789_08660, CI789_05760, CI789_06470.
9) L-Homocysteine => L-Methionine. 5-Methyltetrahydrofolate + L-Homocysteine <=> Tetrahydrofolate + L-Methionine (R00946, EC 2.1.1.13). Catalysed by 5-methyltetrahydrofolate--homocysteine methyltransferase: CI789_17190. Alternatively: 5-Methyltetrahydropteroyltri-L-glutamate + L-Homocysteine <=> Tetrahydropteroyltri-L-glutamate + L-Methionine (R04405, EC 2.1.1.14). Catalysed by 5-methyltetrahydropteroyltriglutamate--homocysteine methyltransferase: CI789_17540, CI789_05070.

[Cysteine biosynthesis, serine => cysteine (module M00021, complete in this genome)]
1) L-Serine <=> O-Acetyl-L-serine. L-Serine + Acetyl-CoA <=> O-Acetyl-L-serine + CoA (R00586, EC 2.3.1.30). Catalysed by serine O-acetyltransferase: CI789_18155.
2) O-Acetyl-L-serine + Hydrogen sulfide => L-Cysteine. O-Acetyl-L-serine + Hydrogen sulfide <=> L-Cysteine + Acetate (R00897, EC 2.5.1.47). Catalysed by cysteine synthase: CI789_04605, cysK (CI789_02005).

[Cysteine biosynthesis, methionine => cysteine (module M00609, partly present)]
1) L-Methionine => S-Adenosyl-L-methionine. Reaction R00177 (metK), as in step 1 of module M00034.
2) S-Adenosyl-L-methionine => S-Adenosyl-L-homocysteine. Reaction R10404. No gene is listed for this step.
3) S-Adenosyl-L-homocysteine => S-Ribosyl-L-homocysteine. S-Adenosyl-L-homocysteine + H2O <=> S-Ribosyl-L-homocysteine + Adenine (R00194, EC 3.2.2.9). Catalysed by adenosylhomocysteine nucleosidase: mtnN.
4) S-Ribosyl-L-homocysteine => L-Homocysteine. S-Ribosyl-L-homocysteine <=> (S)-4,5-Dihydroxypentane-2,3-dione + L-Homocysteine (R01291, EC 4.4.1.21). Catalysed by S-ribosylhomocysteine lyase: CI789_00875.
5) L-Homocysteine => L-Cystathionine. Reaction R10305. No gene is listed for this step.
6) L-Cystathionine <=> L-Cysteine. Reaction R01001. No gene is listed for this step.

[Further reactions]
- S-Adenosyl-L-methionine => S-Adenosyl-L-homocysteine. S-Adenosyl-L-methionine + DNA cytosine <=> S-Adenosyl-L-homocysteine + 5-Methylcytosine in DNA (R04858, EC 2.1.1.37). Catalysed by DNA (cytosine-5)-methyltransferase 1: CI789_02495, CI789_06045.
- L-Methionine => Methanethiol. L-Methionine + H2O <=> Methanethiol + Ammonia + 2-Oxobutanoate (R00654, EC 4.4.1.11). Catalysed by methionine-gamma-lyase: CI789_14620.
- 5'-Methylthioadenosine => 5'-S-Methyl-5'-thioinosine. 5'-Methylthioadenosine + H2O <=> 5'-S-Methyl-5'-thioinosine + Ammonia (R09660, EC 3.5.4.31). Catalysed by 5-methylthioadenosine/S-adenosylhomocysteine deaminase: CI789_05340.
- S-Adenosyl-L-methionine => N-Acyl-L-homoserine lactone + 5'-Methylthioadenosine. Acyl-[acyl-carrier protein] + S-Adenosyl-L-methionine <=> Acyl-carrier protein + 5'-Methylthioadenosine + N-Acyl-L-homoserine lactone (R08940, EC 2.3.1.184). Catalysed by acyl homoserine lactone synthase: CI789_10715.
- 1,2-Dihydroxy-5-(methylthio)pent-1-en-3-one => 3-(Methylthio)propanoate. 1,2-Dihydroxy-5-(methylthio)pent-1-en-3-one + Oxygen <=> 3-(Methylthio)propanoate + Formate + CO (R07363, EC 1.13.11.53). Catalysed by 1,2-dihydroxy-3-keto-5-methylthiopentene dioxygenase: CI789_14095.
- S-Inosyl-L-homocysteine => S-Adenosyl-L-homocysteine. S-Adenosyl-L-homocysteine + H2O <=> S-Inosyl-L-homocysteine + Ammonia (R00193, EC 3.5.4.28). Catalysed by 5-methylthioadenosine/S-adenosylhomocysteine deaminase: CI789_05340.
- L-Homoserine => O-Acetyl-L-homoserine. Acetyl-CoA + L-Homoserine <=> CoA + O-Acetyl-L-homoserine (R01776, EC 2.3.1.31). Catalysed by homoserine O-succinyltransferase/O-acetyltransferase: CI789_17215.
- O-Acetyl-L-homoserine => L-Homocysteine. O-Acetyl-L-homoserine + Thiosulfate + Thioredoxin + H+ <=> L-Homocysteine + Sulfite + Thioredoxin disulfide + Acetate (R02026). Catalysed by cystathionine gamma-synthase: CI789_17955.
- O-Acetyl-L-homoserine => L-Cystathionine. O-Acetyl-L-homoserine + L-Cysteine <=> L-Cystathionine + Acetate (R03217, EC 2.5.1.48). Catalysed by cystathionine gamma-synthase: CI789_17955.
- O-Succinyl-L-homoserine => 2-Oxobutanoate. O-Succinyl-L-homoserine + H2O <=> 2-Oxobutanoate + Succinate + Ammonia (R00999, EC 2.5.1.48). Catalysed by cystathionine gamma-synthase: CI789_17955.
- 2-Oxobutanoate <=> (S)-2-Aminobutanoate. (S)-2-Aminobutanoate + 2-Oxoglutarate <=> 2-Oxobutanoate + L-Glutamate (R10991, EC 2.6.1.42). Catalysed by branched-chain amino acid aminotransferase: CI789_17815.
- (S)-2-Aminobutanoate => gamma-L-Glutamyl-L-2-aminobutyrate. ATP + L-Glutamate + (S)-2-Aminobutanoate <=> ADP + Orthophosphate + gamma-L-Glutamyl-L-2-aminobutyrate (R10993, EC 6.3.2.2). Catalysed by glutamate---cysteine ligase: gshA (CI789_00870).
- gamma-L-Glutamyl-L-2-aminobutyrate => Ophthalmate. ATP + gamma-L-Glutamyl-L-2-aminobutyrate + Glycine <=> ADP + Orthophosphate + Ophthalmate (R10994, EC 6.3.2.3). Catalysed by glutathione synthase: CI789_22545.
- O-Succinyl-L-homoserine => L-Homocysteine. O-Succinyl-L-homoserine + Hydrogen sulfide <=> L-Homocysteine + Succinate (R01288, EC 2.5.1.48). Catalysed by cystathionine gamma-synthase: CI789_17955.
- L-Cysteine <=> Pyruvate. L-Cysteine + H2O <=> Hydrogen sulfide + Pyruvate + Ammonia (R00782, EC 4.4.1.13). Catalysed by cysteine-S-conjugate beta-lyase: CI789_21875; cysteine-S-conjugate beta-lyase: CI789_22735, CI789_08660, CI789_05760, CI789_06470.
- 3-Sulfino-L-alanine => 3-Sulfinylpyruvate. 3-Sulfino-L-alanine + 2-Oxoglutarate <=> 3-Sulfinylpyruvate + L-Glutamate (R02619, EC 2.6.1.1). Catalysed by aspartate aminotransferase: CI789_05450; aspartate aminotransferase: CI789_11035.
- Mercaptopyruvate => Pyruvate. Mercaptopyruvate + Thioredoxin <=> Hydrogen sulfide + Pyruvate + Thioredoxin disulfide (R03105, EC 2.8.1.2). Catalysed by thiosulfate/3-mercaptopyruvate sulfurtransferase: CI789_01460.
- L-Cysteine <=> Mercaptopyruvate. L-Cysteine + 2-Oxoglutarate <=> Mercaptopyruvate + Glutamate (R00896, EC 2.6.1.1). Catalysed by aspartate aminotransferase: CI789_05450; aspartate aminotransferase: CI789_11035.
- L-Cysteate <=> 3-Sulfopyruvate. L-Cysteate + 2-Oxoglutarate <=> 3-Sulfopyruvate + L-Glutamate (R02433, EC 2.6.1.1). Catalysed by aspartate aminotransferase: CI789_05450; aspartate aminotransferase: CI789_11035.
- D-Cysteine => Pyruvate. D-Cysteine + H2O <=> Hydrogen sulfide + Ammonia + Pyruvate (R01874, EC 4.4.1.15). Catalysed by D-cysteine desulfhydrase: CI789_06160.
- L-Cystine => Thiocysteine. L-Cystine + H2O <=> Pyruvate + Ammonia + Thiocysteine (R02408, EC 4.4.1.13). Catalysed by cysteine-S-conjugate beta-lyase: CI789_21875; cysteine-S-conjugate beta-lyase: CI789_22735, CI789_08660, CI789_05760, CI789_06470.
- L-Serine => Dehydroalanine. L-Serine <=> Dehydroalanine + H2O (R00590, EC 4.3.1.17). Catalysed by L-serine dehydratase: CI789_06905; L-serine/L-threonine ammonia-lyase: CI789_13985.
- O-Phospho-L-serine <=> 3-Phosphonooxypyruvate. O-Phospho-L-serine + 2-Oxoglutarate <=> 3-Phosphonooxypyruvate + L-Glutamate (R04173, EC 2.6.1.52). Catalysed by phosphoserine aminotransferase: CI789_11135.
- 3-Phosphonooxypyruvate <=> 3-Phospho-D-glycerate. 3-Phospho-D-glycerate + NAD+ <=> 3-Phosphonooxypyruvate + NADH + H+ (R01513, EC 1.1.1.95). Catalysed by D-3-phosphoglycerate dehydrogenase / 2-oxoglutarate reductase: CI789_21460, CI789_00090.
- O-Phospho-L-serine => L-Cysteine. O-Phospho-L-serine + Hydrogen sulfide <=> L-Cysteine + Orthophosphate (R07274, EC 2.5.1.47). Catalysed by cysteine synthase: CI789_04605, cysK.
- O-Acetyl-L-serine => S-Sulfo-L-cysteine. O-Acetyl-L-serine + Thiosulfate <=> S-Sulfo-L-cysteine + Acetate (R03132, EC 2.5.1.144). Catalysed by S-sulfo-L-cysteine synthase (O-acetyl-L-serine-dependent): CI789_01965.
- L-Methionine S-oxide => L-Methionine. L-Methionine + Thioredoxin disulfide + H2O <=> L-Methionine S-oxide + Thioredoxin (R02025, EC 1.8.4.14). Catalysed by L-methionine (R)-S-oxide reductase: CI789_06820.
- (2R)-3-Sulfolactate <=> 3-Sulfopyruvate. (2R)-3-Sulfolactate + NAD+ <=> 3-Sulfopyruvate + NADH + H+ (R07136, EC 1.1.1.37). Catalysed by malate dehydrogenase: CI789_20895.

[Compounds on the reference map, across all species]
S-Adenosyl-L-methionine; S-Adenosyl-L-homocysteine; Pyruvate; L-Alanine; L-Aspartate; Glutathione; Sulfate; L-Serine; L-Methionine; Sulfite; L-Cysteine; 2-Oxobutanoate; L-Homocysteine; 5'-Methylthioadenosine; 3-Phospho-D-glycerate; L-Homoserine; Hydrogen sulfide; Methanethiol; L-Aspartate 4-semialdehyde; L-Cystine; L-Cysteate; 3-Sulfino-L-alanine; D-Cysteine; Mercaptopyruvate; O-Acetyl-L-serine; O-Phospho-L-serine; O-Acetyl-L-homoserine; O-Succinyl-L-homoserine; S-Adenosylmethioninamine; 4-Methylthio-2-oxobutanoic acid; 1-Aminocyclopropane-1-carboxylate; L-Homocystine; Thiocysteine; Dehydroalanine; L-Cystathionine; (S)-2-Aminobutanoate; L-Methionine S-oxide; 4-Phospho-L-aspartate; 5-Methylthio-D-ribose; N-Formylmethionine; 3-Phosphonooxypyruvate; S-Inosyl-L-homocysteine; S-Ribosyl-L-homocysteine; S-Methyl-5-thio-D-ribose 1-phosphate; S-Methyl-5-thio-D-ribulose 1-phosphate; Nicotianamine; Aminoacyl-L-methionine; S-Glutathionyl-L-cysteine; 3-Sulfinylpyruvate; 3-Sulfopyruvate; 3-Mercaptolactate; S-Sulfo-L-cysteine; Ethylene; 3-(Methylthio)propanoate; Sulfur dioxide; 1-Deoxy-D-xylulose 5-phosphate; HSO3-; (S)-3-Sulfolactate; (2R)-3-Sulfolactate; 1,2-Dihydroxy-5-(methylthio)pent-1-en-3-one; 2,3-Diketo-5-methylthiopentyl-1-phosphate; 2-Hydroxy-3-keto-5-methylthiopentenyl-1-phosphate; N-Acyl-L-homoserine lactone; 5'-S-Methyl-5'-thioinosine; gamma-L-Glutamyl-L-2-aminobutyrate; Ophthalmate; S-Methyl-1-thio-D-xylulose 5-phosphate

[Modules complete in this genome]
- Cysteine biosynthesis, serine => cysteine (M00021)
- Methionine salvage pathway (M00034)
- Methionine biosynthesis, aspartate => homoserine => methionine (M00017)

[Related pathways]
- Glycolysis / Gluconeogenesis; Alanine, aspartate and glutamate metabolism; Glycine, serine and threonine metabolism; Valine, leucine and isoleucine biosynthesis; Taurine and hypotaurine metabolism; Glutathione metabolism; Pyruvate metabolism; Propanoate metabolism; Pantothenate and CoA biosynthesis; Terpenoid backbone biosynthesis; Sulfur metabolism
